Oleispira_sp__MAG_01__testmultiplegenomes_RAST_fbamodel_SEED_model (TheMEMOLab/SalmonMicrobialGenomeAtlas_SMGA): Histidine metabolism
Organism: Oleispira sp.
10 reactions and 14 genes.
The model file names no subsystems; reactions are grouped by the subsystem or pathway that their identifiers have in BiGG, VMH, KEGG or MetaCyc, so a group may be only a fragment of its pathway.

- 2-Oxoglutarate + L-histidinol-phosphate ⇌ L-Glutamate + imidazole acetol-phosphate in the cytosol_0. 5-Amino-2-oxopentanoate:2-oxoglutarate aminotransferase (EC 2.6.1.9), encoded by Oleispira_sp._MAG_01__testmultiplegenomes.RAST.CDS.801 and (Oleispira_sp._MAG_01__testmultiplegenomes.RAST.CDS.2473 or Oleispira_sp._MAG_01__testmultiplegenomes.RAST.CDS.576).
- ATP + PRPP → PPi + H+ + Phosphoribosyl-ATP in the cytosol_0. 1 5 phospho D ribosyl ATP diphosphate phospho alpha D ribosyl transferase (EC 2.4.2.17), encoded by Oleispira_sp._MAG_01__testmultiplegenomes.RAST.CDS.3204 or Oleispira_sp._MAG_01__testmultiplegenomes.RAST.CDS.2471.
- H2O + Phosphoribosyl-ATP → PPi + 2 H+ + Phosphoribosyl-AMP in the cytosol_0. Phosphoribosyl-ATP pyrophosphohydrolase (EC 3.6.1.31), encoded by Oleispira_sp._MAG_01__testmultiplegenomes.RAST.CDS.3407.
- H2O + Phosphoribosyl-AMP ⇌ phosphoribosylformiminoaicar-phosphate in the cytosol_0. 1-(5-phospho-D-ribosyl)-AMP 1,6-hydrolase (EC 3.5.4.19), encoded by Oleispira_sp._MAG_01__testmultiplegenomes.RAST.CDS.3408.
- H+ + phosphoribosylformiminoaicar-phosphate ⇌ phosphoribulosylformimino-AICAR-phosphate in the cytosol_0. N 5 Phospho D ribosylformimino 5 amino 1 5 phospho D ribosyl 4 imidazolecarboxamide ketol isomerase (EC 5.3.1.16), encoded by Oleispira_sp._MAG_01__testmultiplegenomes.RAST.CDS.386.
- L-Glutamine + phosphoribulosylformimino-AICAR-phosphate → L-Glutamate + 2 H+ + D-erythro-imidazol-glycerol-phosphate + AICAR in the cytosol_0. Imidazole-glycerol-3-phosphate synthase (EC 2.4.2.-, 4.1.3.-, 4.3.2.10), encoded by Oleispira_sp._MAG_01__testmultiplegenomes.RAST.CDS.1712 or Oleispira_sp._MAG_01__testmultiplegenomes.RAST.CDS.1711.
- D-erythro-imidazol-glycerol-phosphate → H2O + imidazole acetol-phosphate in the cytosol_0. D-erythro-1-(Imidazol-4-yl)glycerol 3-phosphate hydro-lyase (EC 4.2.1.19), encoded by Oleispira_sp._MAG_01__testmultiplegenomes.RAST.CDS.1713.
- NAD + L-Histidinol ⇌ NADH + H+ + L-Histidinal in the cytosol_0. L-Histidinol:NAD+ oxidoreductase (EC 1.1.1.23), encoded by Oleispira_sp._MAG_01__testmultiplegenomes.RAST.CDS.2472.
- H2O + NAD + L-Histidinal → NADH + 2 H+ + L-Histidine in the cytosol_0. L-Histidinal:NAD+ oxidoreductase (EC 1.1.1.23), encoded by Oleispira_sp._MAG_01__testmultiplegenomes.RAST.CDS.2472.
- H2O + NAD + Imidazole acetaldehyde → NADH + 2 H+ + 4-Imidazoleacetate in the cytosol_0. Imidazole acetaldehyde:NAD+ oxidoreductase (EC 1.2.1.3), encoded by Oleispira_sp._MAG_01__testmultiplegenomes.RAST.CDS.2196 or Oleispira_sp._MAG_01__testmultiplegenomes.RAST.CDS.980.

Genes: Oleispira_sp._MAG_01__testmultiplegenomes.RAST.CDS.801, Oleispira_sp._MAG_01__testmultiplegenomes.RAST.CDS.2473, Oleispira_sp._MAG_01__testmultiplegenomes.RAST.CDS.576, Oleispira_sp._MAG_01__testmultiplegenomes.RAST.CDS.3204, Oleispira_sp._MAG_01__testmultiplegenomes.RAST.CDS.2471, Oleispira_sp._MAG_01__testmultiplegenomes.RAST.CDS.2472, Oleispira_sp._MAG_01__testmultiplegenomes.RAST.CDS.3408, Oleispira_sp._MAG_01__testmultiplegenomes.RAST.CDS.386, Oleispira_sp._MAG_01__testmultiplegenomes.RAST.CDS.1712, Oleispira_sp._MAG_01__testmultiplegenomes.RAST.CDS.1711, Oleispira_sp._MAG_01__testmultiplegenomes.RAST.CDS.2196, Oleispira_sp._MAG_01__testmultiplegenomes.RAST.CDS.980, Oleispira_sp._MAG_01__testmultiplegenomes.RAST.CDS.3407, Oleispira_sp._MAG_01__testmultiplegenomes.RAST.CDS.1713